Organism: Rhizorhabdus dicambivorans Ndbn-20, genome GCF_002355275.1 (Alphaproteobacteria); 4 of 4 orthologous groups of one pathway present.

- SerA, Phosphoglycerate dehydrogenase (COG0111; EC 1.1.1.95): CMV14_RS06980 (WP_066960647.1, 322 aa), CMV14_RS17095 (WP_066962077.1, 525 aa)
- SerC, Phosphoserine aminotransferase (COG1932; EC 2.6.1.52): CMV14_RS17090 (WP_066962072.1, 386 aa)
- SerB, Phosphoserine phosphatase (COG0560; EC 3.1.3.3): CMV14_RS01510 (WP_066960393.1, 223 aa), CMV14_RS11925 (WP_066959103.1, 291 aa)
- GlyA, Glycine/serine hydroxymethyltransferase (COG0112; EC 2.1.2.1): CMV14_RS09180 (WP_066964393.1, 438 aa)

Pathway or system: Serine biosynthesis.
